phaeogem Pleurocladia lacustris: glyphosate degradation III
Organism: Pleurocladia lacustris
3 reactions and 12 genes.

1. AMP:pyrophosphate phosphoribosyltransferase (ADENPRIBOSYLTRAN-RXN)
   adenine + 5-phospho-α-D-ribose 1-diphosphate -> AMP + diphosphate  (cytosol)
   Genes: P_lacustris_contig32_8827_1

2. Pyrophosphate phosphohydrolase (INORGPYROPHOSPHAT-RXN)
   H2O + diphosphate -> H+ + 2 phosphate  (cytosol)
   Genes: (P_lacustris_contig99_16198_1) or (P_lacustris_contig510_11481_1) or (P_lacustris_contig446_10620_1) or (P_lacustris_contig495_11254_1) or (P_lacustris_contig418_10253_1) or (P_lacustris_contig56_12040_1) or (P_lacustris_contig2108_6169_1) or (P_lacustris_contig446_10621_1) or (P_lacustris_contig510_11480_1 and P_lacustris_contig510_11481_1)

3. phosphoribosyl 1,2-cyclic phosphodiesterase (RXN0-6710)
   5-phospho-α-D-ribose 1,2-cyclic phosphate + H2O -> H+ + α-D-ribose 1,5-bisphosphate  (cytosol)
   Genes: (P_lacustris_contig260_7818_1) or (P_lacustris_contig162_4004_1)

Genes: P_lacustris_contig32_8827_1, P_lacustris_contig99_16198_1, P_lacustris_contig510_11481_1, P_lacustris_contig446_10620_1, P_lacustris_contig495_11254_1, P_lacustris_contig418_10253_1, P_lacustris_contig56_12040_1, P_lacustris_contig2108_6169_1, P_lacustris_contig446_10621_1, P_lacustris_contig510_11480_1, P_lacustris_contig260_7818_1, P_lacustris_contig162_4004_1